# Base excision repair - Nocardia asteroides
KEGG pathway nad03410
Organism: Nocardia asteroides (Prokaryotes > Bacteria > Actinomycetota > Nocardia)
Genes are placed on KEGG's reference pathway by orthology. The organism may not use every step.
Class: Genetic Information Processing > Replication and repair

Base excision repair (BER) is the predominant DNA damage repair pathway for the processing of small base lesions, derived from oxidation and alkylation damages. BER is normally defined as DNA repair initiated by lesion-specific DNA glycosylases and completed by either of the two sub-pathways: short-patch BER where only one nucleotide is replaced and long-patch BER where 2-13 nucleotides are replaced. Each sub-pathway of BER relies on the formation of protein complexes that assemble at the site of the DNA lesion and facilitate repair in a coordinated fashion. This process of complex formation appears to provide an increase in specificity and efficiency to the BER pathway, thereby facilitating the maintenance of genome integrity by preventing the accumulation of highly toxic repair intermediates.

Genes:
pdg (NCTC11293_01088): UV-endonuclease [K10773; EC 3.2.2.-, 4.2.99.18]
ung (NCTC11293_05421): Uracil-DNA glycosylase [K03648; EC 3.2.2.27]
mutY (NCTC11293_01197): A/G-specific adenine glycosylase [K03575; EC 3.2.2.31]
NCTC11293_03105: 3-methyladenine DNA glycosylase [K03652; EC 3.2.2.21]
mutM_1 (NCTC11293_05400): Formamidopyrimidine-DNA glycosylase [K10563; EC 3.2.2.23, 4.2.99.18]
mutM_2 (NCTC11293_06387): Formamidopyrimidine-DNA glycosylase [K10563; EC 3.2.2.23, 4.2.99.18]
nei_1 (NCTC11293_01829): DNA glycosylase/AP lyase Nei [K05522; EC 3.2.2.-, 4.2.99.18]
nei_2 (NCTC11293_02308): DNA glycosylase/AP lyase Nei [K05522; EC 3.2.2.-, 4.2.99.18]
alkA (NCTC11293_06124): DNA-3-methyladenine glycosylase 2 [K13529; EC 3.2.2.21]
tag (NCTC11293_06040): DNA-3-methyladenine glycosylase 1 [K01246; EC 3.2.2.20]
NCTC11293_02507: uracil-DNA glycosylase family domain [K21929; EC 3.2.2.27]
NCTC11293_04085: uracil-DNA glycosylase, family 4 [K21929; EC 3.2.2.27]
xthA (NCTC11293_00277): Exodeoxyribonuclease III [K01142; EC 3.1.11.2]
exoA_1 (NCTC11293_01032): Exodeoxyribonuclease [K01142; EC 3.1.11.2]
exoA_2 (NCTC11293_01776): Exodeoxyribonuclease [K01142; EC 3.1.11.2]
nfo (NCTC11293_05963): Probable endonuclease 4 [K01151; EC 3.1.21.2]
polA_1 (NCTC11293_02961): DNA polymerase I [K02335; EC 2.7.7.7]
ligA_1 (NCTC11293_04176): DNA ligase [K01972; EC 6.5.1.2]
ligA_2 (NCTC11293_05512): DNA ligase [K01972; EC 6.5.1.2]
